Pathway: O-Antigen repeat unit biosynthesis - Candidatus Planktophila sulfonica
KEGG pathway psuf00542
Organism: Candidatus Planktophila sulfonica (Prokaryotes > Bacteria > Actinomycetota > Planktophila)
Projected from a reference pathway through KEGG orthologs, so not all of it need apply to this organism.
Class: Metabolism > Glycan biosynthesis and metabolism

Genes:
* A1sIA56_01245: UDP-GlcNAc:undecaprenyl-phosphate GlcNAc-1-phosphate transferase [K02851; EC 2.7.8.33, 2.7.8.35]
* A1sIA56_06240: UDP-GlcNAc:undecaprenyl-phosphate GlcNAc-1-phosphate transferase [K02851; EC 2.7.8.33, 2.7.8.35]
